Pathway: Methane metabolism - Isoptericola dokdonensis
KEGG pathway ido00680
Organism: Isoptericola dokdonensis (Prokaryotes > Bacteria > Actinomycetota > Isoptericola)
Genes are placed on KEGG's reference pathway by orthology. The organism may not use every step.
Class: Metabolism > Energy metabolism

[Serine biosynthesis, glycerate-3P => serine (module M00020, complete in this genome)]
(1) 3-Phospho-D-glycerate => 3-Phosphonooxypyruvate. 3-Phospho-D-glycerate + NAD+ <=> 3-Phosphonooxypyruvate + NADH + H+ (R01513, EC 1.1.1.95). Catalysed by D-3-phosphoglycerate dehydrogenase / 2-oxoglutarate reductase: serA (I598_0992).
(2) 3-Phosphonooxypyruvate => O-Phospho-L-serine. O-Phospho-L-serine + 2-Oxoglutarate <=> 3-Phosphonooxypyruvate + L-Glutamate (R04173, EC 2.6.1.52). Catalysed by phosphoserine aminotransferase: serC (I598_3102).
(3) O-Phospho-L-serine => L-Serine. O-Phospho-L-serine + H2O <=> L-Serine + Orthophosphate (R00582, EC 3.1.3.3). Catalysed by phosphoserine phosphatase: serB_1 (I598_0856).

[F420 biosynthesis, archaea (module M00378, partly present)]
(1) 5-Amino-6-(1-D-ribitylamino)uracil => 5-Amino-5-(4-hydroxybenzyl)-6-(D-ribitylimino)-5,6-dihydrouracil. Reaction R12161. No gene is listed for this step.
(2) 5-Amino-5-(4-hydroxybenzyl)-6-(D-ribitylimino)-5,6-dihydrouracil => 7,8-Didemethyl-8-hydroxy-5-deazariboflavin. Reaction R12162. No gene is listed for this step.
(3) New starting compound: (2S)-2-Phospholactate => (2S)-Lactyl-2-diphospho-5'-guanosine. (2S)-2-Phospholactate + GTP <=> (2S)-Lactyl-2-diphospho-5'-guanosine + Diphosphate (R09397, EC 2.7.7.68). Catalysed by 2-phospho-L-lactate/phosphoenolpyruvate guanylyltransferase: cofC (I598_2997).
(4) (2S)-Lactyl-2-diphospho-5'-guanosine + 7,8-Didemethyl-8-hydroxy-5-deazariboflavin => Coenzyme F420-0. 7,8-Didemethyl-8-hydroxy-5-deazariboflavin + (2S)-Lactyl-2-diphospho-5'-guanosine <=> Coenzyme F420-0 + GMP (R09398, EC 2.7.8.28). Catalysed by LPPG:FO 2-phospho-L-lactate transferase: cofD (I598_2998).
(5) Coenzyme F420-0 => Coenzyme F420-1. Coenzyme F420-0 + GTP + L-Glutamate <=> Coenzyme F420-1 + GDP + Orthophosphate (R09399, EC 6.3.2.31). Catalysed by coenzyme F420-0:L-glutamate ligase / coenzyme F420-1:gamma-L-glutamate ligase: fbiB (I598_1121).
(6) Coenzyme F420-1 => Coenzyme F420. Coenzyme F420-1 + GTP + L-Glutamate <=> Coenzyme F420 + GDP + Orthophosphate (R09400, EC 6.3.2.34). Catalysed by coenzyme F420-0:L-glutamate ligase / coenzyme F420-1:gamma-L-glutamate ligase: fbiB.

[Formaldehyde assimilation, ribulose monophosphate pathway (module M00345, partly present)]
(1) D-Ribulose 5-phosphate + Formaldehyde => D-arabino-Hex-3-ulose 6-phosphate. Reaction R05338. No gene is listed for this step.
(2) D-arabino-Hex-3-ulose 6-phosphate => D-Fructose 6-phosphate. Reaction R05339. No gene is listed for this step.
(3) D-Fructose 6-phosphate => D-Fructose 1,6-bisphosphate. ATP + D-Fructose 6-phosphate <=> ADP + D-Fructose 1,6-bisphosphate (R00756, EC 2.7.1.11). Catalysed by ATP-dependent phosphofructokinase / diphosphate-dependent phosphofructokinase: pfp_2 (I598_0746).
(4) D-Fructose 1,6-bisphosphate <=> D-Glyceraldehyde 3-phosphate. D-Fructose 1,6-bisphosphate <=> Glycerone phosphate + D-Glyceraldehyde 3-phosphate (R01068, EC 4.1.2.13). Catalysed by fructose-bisphosphate aldolase, class II: fba (I598_2078).

[Further reactions]
  Glycine => L-Serine. 5,10-Methylenetetrahydrofolate + Glycine + H2O <=> Tetrahydrofolate + L-Serine (R00945, EC 2.1.2.1). Catalysed by glycine hydroxymethyltransferase: glyA1 (I598_1448).
  2-Phospho-D-glycerate <=> Phosphoenolpyruvate. 2-Phospho-D-glycerate <=> Phosphoenolpyruvate + H2O (R00658, EC 4.2.1.11). Catalysed by enolase 1/2/3: eno (I598_3230).
  Phosphoenolpyruvate => Oxaloacetate. Orthophosphate + Oxaloacetate <=> H2O + Phosphoenolpyruvate + CO2 (R00345, EC 4.1.1.31). Catalysed by phosphoenolpyruvate carboxylase: ppc (I598_2713).
  Oxaloacetate => (S)-Malate. (S)-Malate + NAD+ <=> Oxaloacetate + NADH + H+ (R00342, EC 1.1.1.37). Catalysed by malate dehydrogenase: mdh (I598_1491).
  5,10-Methylenetetrahydromethanopterin => 5-Methyl-5,6,7,8-tetrahydromethanopterin. 5,10-Methylenetetrahydromethanopterin + Reduced coenzyme F420 <=> 5-Methyl-5,6,7,8-tetrahydromethanopterin + Coenzyme F420 (R04464, EC 1.5.98.2). Catalysed by 5,10-methylenetetrahydromethanopterin reductase: fgd1_2 (I598_2061).
  Acetate <=> Acetyl phosphate. ATP + Acetate <=> ADP + Acetyl phosphate (R00315, EC 2.7.2.1). Catalysed by acetate kinase: ackA (I598_1552).
  Acetyl phosphate <=> Acetyl-CoA. Acetyl-CoA + Orthophosphate <=> CoA + Acetyl phosphate (R00230, EC 2.3.1.8). Catalysed by phosphate acetyltransferase: pta (I598_1551).
  Acetate <=> Acetyl-CoA. ATP + Acetate + CoA <=> AMP + Diphosphate + Acetyl-CoA (R00235, EC 6.2.1.1). Catalysed by acetyl-CoA synthetase: acsA (I598_1979).
  (2R)-3-Sulfolactate => 3-Sulfopyruvate. (2R)-3-Sulfolactate + NAD+ <=> 3-Sulfopyruvate + NADH + H+ (R07136, EC 1.1.1.37). Catalysed by malate dehydrogenase: mdh.
  L-Serine => 5,10-Methylenetetrahydromethanopterin. L-Serine + 5,6,7,8-Tetrahydromethanopterin <=> 5,10-Methylenetetrahydromethanopterin + Glycine + H2O (R09099, EC 2.1.2.1). Catalysed by glycine hydroxymethyltransferase: glyA1.
  2-Phospho-D-glycerate <=> 3-Phospho-D-glycerate (R01518, EC 5.4.2.11). Catalysed by 2,3-bisphosphoglycerate-dependent phosphoglycerate mutase: gpmA_2 (I598_3035).
  Phosphoenolpyruvate => Enolpyruvoyl-2-diphospho-5'-guanosine. Phosphoenolpyruvate + GTP <=> Enolpyruvoyl-2-diphospho-5'-guanosine + Diphosphate (R12646, EC 2.7.7.105). Catalysed by 2-phospho-L-lactate/phosphoenolpyruvate guanylyltransferase: cofC.
  Enolpyruvoyl-2-diphospho-5'-guanosine + 7,8-Didemethyl-8-hydroxy-5-deazariboflavin => Dehydro coenzyme F420-0. Enolpyruvoyl-2-diphospho-5'-guanosine + 7,8-Didemethyl-8-hydroxy-5-deazariboflavin <=> GMP + Dehydro coenzyme F420-0 (R12648, EC 2.7.8.28). Catalysed by LPPG:FO 2-phospho-L-lactate transferase: cofD.

[Modules complete in this genome]
  Serine biosynthesis, glycerate-3P => serine (M00020)
